Aminobenzoate degradation - Yersinia ruckeri YRB
KEGG pathway yru00627
Organism: Yersinia ruckeri YRB (Prokaryotes > Bacteria > Enterobacteria > Yersinia)
Derived from the reference map by orthology, which does not show that the pathway is active here.
Class: Metabolism > Xenobiotics biodegradation and metabolism

Reactions
Benzoyl phosphate => Benzoate. Benzoyl phosphate + H2O <=> Benzoate + Orthophosphate (R01421, EC 3.6.1.7). Catalysed by acylphosphatase: BD65_25.
Phenol => 4-Hydroxybenzoate. 4-Hydroxybenzoate <=> Phenol + CO2 (R01238, EC 4.1.1.61). Catalysed by flavin prenyltransferase: BD65_870.
